L-proline biosynthesis in Rufibacter immobilis

Class: Amino-acid biosynthesis. Proteins placed by automatic annotation (unreviewed entries).

Sub-pathway: L-glutamate 5-semialdehyde from L-glutamate
Step 1 of 2: glutamate 5-kinase (EC 2.7.2.11). Genes: proB (EFA69_16865, A0A3M9MSS5)
  L-glutamate + ATP = L-glutamyl 5-phosphate + ADP [RHEA:14877]
Step 2 of 2: glutamate-5-semialdehyde dehydrogenase (EC 1.2.1.41). Genes: proA (EFA69_16860, A0A3M9MRE2)
  L-glutamate 5-semialdehyde + phosphate + NADP(+) = L-glutamyl 5-phosphate + NADPH + H(+) [RHEA:19541]

Sub-pathway: L-proline from L-glutamate 5-semialdehyde
Step 1 of 1: pyrroline-5-carboxylate reductase (EC 1.5.1.2). Genes: proC (EFA69_00315, A0A3M9N6S0)
  L-proline + NADP(+) = (S)-1-pyrroline-5-carboxylate + NADPH + 2 H(+) [RHEA:14109]
  L-proline + NAD(+) = (S)-1-pyrroline-5-carboxylate + NADH + 2 H(+) [RHEA:14105]

Not placed at a step:
Other members. Genes: rocD (EFA69_11485, A0A3M9MX39)
